Chorismate biosynthesis in Bordetella flabilis

Class: Metabolic intermediate biosynthesis. Proteins placed by automatic annotation (unreviewed entries).

Sub-pathway: chorismate from D-erythrose 4-phosphate and phosphoenolpyruvate
Step 1 of 7: 3-deoxy-7-phosphoheptulonate synthase (EC 2.5.1.54). Genes: BAU07_08225 (A0A193GB86), BAU07_09470 (A0A193GCF5)
  D-erythrose 4-phosphate + phosphoenolpyruvate + H2O = 7-phospho-2-dehydro-3-deoxy-D-arabino-heptonate + phosphate [RHEA:14717]
Step 2 of 7: 3-dehydroquinate synthase (EC 4.2.3.4). Genes: aroB (BAU07_25475, A0A193GJJ4)
  7-phospho-2-dehydro-3-deoxy-D-arabino-heptonate = 3-dehydroquinate + phosphate [RHEA:21968]
Step 3 of 7: 3-dehydroquinate dehydratase (EC 4.2.1.10). Genes: aroQ (BAU07_22790, A0A193GJX8)
  3-dehydroquinate = 3-dehydroshikimate + H2O [RHEA:21096]
Step 4 of 7: shikimate dehydrogenase (NADP(+)) (EC 1.1.1.25). Genes: BAU07_10960 (A0A193GDM5), aroE (BAU07_22845, A0A193GHM9)
  shikimate + NADP(+) = 3-dehydroshikimate + NADPH + H(+) [RHEA:17737]
Step 5 of 7: shikimate kinase (EC 2.7.1.71). Genes: aroK (BAU07_21255, A0A193GJ66), aroK (BAU07_25480, A0A193GKS7)
  shikimate + ATP = 3-phosphoshikimate + ADP + H(+) [RHEA:13121]
Step 6 of 7: 3-phosphoshikimate 1-carboxyvinyltransferase (EC 2.5.1.19). Genes: aroA (BAU07_08295, A0A193GAT2)
  3-phosphoshikimate + phosphoenolpyruvate = 5-O-(1-carboxyvinyl)-3-phosphoshikimate + phosphate [RHEA:21256]
Step 7 of 7: chorismate synthase (EC 4.2.3.5). Genes: aroC (BAU07_16845, A0A193GFH1)
  5-O-(1-carboxyvinyl)-3-phosphoshikimate = chorismate + phosphate [RHEA:21020]
